Organism: Flavobacterium rakeshii. Proteins placed by automatic annotation (unreviewed entries).

Sub-pathway: (S)-malate from fumarate
Step 1 of 1: fumarate hydratase (EC 4.2.1.2). Genes: fumC (GN157_15135, A0A6N8HH75)
  (S)-malate = fumarate + H2O [RHEA:12460]

Sub-pathway: oxaloacetate from (S)-malate (quinone route)
Step 1 of 1: malate dehydrogenase (quinone) (EC 1.1.5.4). Genes: mqo (GN157_09975, A0A6N8HE69)
  (S)-malate + a quinone = a quinol + oxaloacetate [RHEA:46012]

Sub-pathway: isocitrate from oxaloacetate
Step 1 of 2: citrate synthase (unknown stereospecificity) (EC 2.3.3.16); citrate (Si)-synthase (EC 2.3.3.1). Genes: GN157_08005 (A0A6N8HBR4)
  oxaloacetate + acetyl-CoA + H2O = citrate + CoA + H(+) [RHEA:16845]
Step 2 of 2: aconitate hydratase (EC 4.2.1.3). Genes: GN157_10715 (A0A6N8HCI1)
  citrate = D-threo-isocitrate [RHEA:10336]

Sub-pathway: succinate from succinyl-CoA (ligase route)
Step 1 of 1: succinate--CoA ligase (ADP-forming) (EC 6.2.1.5); succinate--CoA ligase (GDP-forming) (EC 6.2.1.4). Genes: sucD (GN157_02470, A0A6N8H9C8), sucC (GN157_04460, A0A6N8HBL4)
  succinate + ATP + CoA = succinyl-CoA + ADP + phosphate [RHEA:17661]
  GTP + succinate + CoA = succinyl-CoA + GDP + phosphate [RHEA:22120]

Pathway: tricarboxylic acid cycle (carbohydrate metabolism) in Flavobacterium rakeshii.
